L-serine biosynthesis in Tsukamurella sputi

Class: Amino-acid biosynthesis. Proteins placed by automatic annotation (unreviewed entries).

Sub-pathway: L-serine from 3-phospho-D-glycerate
Step 1 of 3: phosphoglycerate dehydrogenase (EC 1.1.1.95); 2-oxoglutarate reductase (EC 1.1.1.399). Genes: FK268_02345 (A0A5C5RU50)
  (2R)-3-phosphoglycerate + NAD(+) = 3-phosphooxypyruvate + NADH + H(+) [RHEA:12641]
  (R)-2-hydroxyglutarate + NAD(+) = 2-oxoglutarate + NADH + H(+) [RHEA:49612]
Step 2 of 3: phosphoserine transaminase (EC 2.6.1.52). Genes: serC (FK268_16255, A0A5C5RJ02)
  O-phospho-L-serine + 2-oxoglutarate = 3-phosphooxypyruvate + L-glutamate [RHEA:14329]
  4-(phosphooxy)-L-threonine + 2-oxoglutarate = (R)-3-hydroxy-2-oxo-4-phosphooxybutanoate + L-glutamate [RHEA:16573]
Step 3 of 3: phosphoserine phosphatase (EC 3.1.3.3). Genes: serB (FK268_02790, A0A5C5RT27)
  O-phospho-D-serine + H2O = D-serine + phosphate [RHEA:24873]
  O-phospho-L-serine + H2O = L-serine + phosphate [RHEA:21208]
